Organism: Medicago truncatula
Source: MapMan bin assignment (PLAZA 5.0)

Biotin subunit (1):
Medtr8g101330

Biotin carboxyl carrier subunit (3):
Medtr6g015020, Medtr7g013100, Medtr7g080290

Regulatory subunit (3):
Medtr3g071960, Medtr2g103280, Medtr5g083520

MapMan bin: Lipid metabolism > fatty acid biosynthesis > acetyl-CoA carboxylation > polymeric acetyl-CoA carboxylase complex > BC-BCCP-BADC subcomplex
Identifier: 5.1.3.2.3
Parent bin: Lipid metabolism > fatty acid biosynthesis > acetyl-CoA carboxylation > polymeric acetyl-CoA carboxylase complex
Child terms with annotated genes: Lipid metabolism > fatty acid biosynthesis > acetyl-CoA carboxylation > polymeric acetyl-CoA carboxylase complex > BC-BCCP-BADC subcomplex > biotin carboxylase subunit (BC) (1); Lipid metabolism > fatty acid biosynthesis > acetyl-CoA carboxylation > polymeric acetyl-CoA carboxylase complex > BC-BCCP-BADC subcomplex > biotin carboxyl carrier subunit (BCCP) (3); Lipid metabolism > fatty acid biosynthesis > acetyl-CoA carboxylation > polymeric acetyl-CoA carboxylase complex > BC-BCCP-BADC subcomplex > regulatory subunit (BADC) (3)
